MapMan bin: Protein modification > phosphorylation
Species: Coffea canephora
Database: MapMan bin assignment (PLAZA 5.0)
Identifier: 18.4
Parent bin: Protein modification
Child terms with annotated genes: Protein modification > phosphorylation > TKL protein kinase superfamily (586); Protein modification > phosphorylation > protein kinase (CDC7) (1); Protein modification > phosphorylation > protein kinase (Haspin) (1); Protein modification > phosphorylation > bifunctional protein kinase and mRNA endoribonuclease (IRE) (2); Protein modification > phosphorylation > protein kinase (NAK) (2); Protein modification > phosphorylation > protein kinase (NEK) (5); Protein modification > phosphorylation > protein kinase (SCY1) (2); Protein modification > phosphorylation > protein kinase (TTK) (1); Protein modification > phosphorylation > protein kinase (ULK) (4); Protein modification > phosphorylation > protein kinase (VPS15) (1); Protein modification > phosphorylation > protein kinase (WEE) (1); Protein modification > phosphorylation > STE protein kinase superfamily (33); Protein modification > phosphorylation > protein kinase (TLK) (1); Protein modification > phosphorylation > atypical protein kinase (RIO) (2); Protein modification > phosphorylation > atypical protein kinase (ABC1) (13); Protein modification > phosphorylation > bifunctional cGMP-dependent protein kinase and phosphatase (PKG) (1); Protein modification > phosphorylation > protein tyrosine phosphatase (PTP) superfamily (6); Protein modification > phosphorylation > protein serine/threonine phosphatase superfamily (80); Protein modification > phosphorylation > protein aspartate phosphatase superfamily (26); Protein modification > phosphorylation > protein dual-specifity phosphatase families (6); Protein modification > phosphorylation > CMGC protein kinase superfamily (60); Protein modification > phosphorylation > CK protein kinase superfamily (10); Protein modification > phosphorylation > CAMK protein kinase superfamily (68); Protein modification > phosphorylation > AGC protein kinase superfamily (26); Protein modification > phosphorylation > protein kinase (Aurora) (2); Protein modification > phosphorylation > protein kinase (BUB) (1); Protein modification > phosphorylation > protein kinase (BUD32) (1)

Protein modification > phosphorylation > TKL protein kinase superfamily (586):
Cc02_g13450, Cc06_g20000, Cc00_g01400, Cc07_g08090, Cc01_g17780, Cc08_g10170, Cc07_g13990, Cc06_g00450, Cc06_g08130, Cc04_g14440, Cc02_g04630, Cc03_g09260, Cc10_g06480, Cc04_g00520, Cc00_g12500, Cc05_g16450, Cc02_g10180, Cc07_g12360, Cc00_g17290, Cc06_g02590, Cc07_g06250, Cc10_g10640, Cc00_g21970, Cc02_g17220, Cc06_g00070,
Cc03_g10510, Cc11_g02660, Cc09_g02310, Cc07_g04390, Cc01_g06450, Cc02_g15330, Cc02_g36360, Cc02_g19220, Cc04_g00430, Cc02_g12010, Cc10_g09270, Cc05_g10820, Cc00_g18440, Cc09_g10420, Cc07_g05210, Cc02_g12030, Cc11_g07840, Cc11_g02200, Cc04_g00110, Cc02_g12090, Cc08_g00620, Cc09_g02700, Cc04_g14530, Cc00_g16560, Cc07_g04550,
Cc04_g14650, Cc08_g01510, Cc01_g15420, Cc06_g22310, Cc00_g03680, Cc00_g01380, Cc02_g20390, Cc09_g05600, Cc02_g35750, Cc05_g12960, Cc11_g05160, Cc01_g14280, Cc10_g11520, Cc11_g07950, Cc04_g12550, Cc00_g11520, Cc03_g02130, Cc02_g14800, Cc04_g14670, Cc09_g01300, Cc03_g07110, Cc00_g17350, Cc06_g15060, Cc02_g06680, Cc10_g11300,
Cc02_g25510, Cc01_g00650, Cc10_g00530, Cc09_g07780, Cc11_g13480, Cc00_g07080, Cc08_g15670, Cc09_g05580, Cc02_g06490, Cc10_g15220, Cc01_g14110, Cc06_g06550, Cc00_g20870, Cc09_g07840, Cc03_g00200, Cc03_g13330, Cc00_g01480, Cc11_g15400, Cc10_g01470, Cc00_g05290, Cc02_g23860, Cc11_g11140, Cc09_g05890, Cc09_g10790, Cc07_g16580,
Cc11_g15460, Cc01_g02950, Cc06_g20330, Cc07_g11760, Cc02_g10200, Cc06_g17380, Cc04_g14600, Cc00_g12960, Cc04_g05170, Cc02_g37890, Cc00_g13200, Cc06_g12470, Cc09_g05290, Cc00_g14930, Cc00_g00690, Cc02_g16100, Cc08_g13530, Cc06_g07900, Cc08_g04420, Cc02_g15270, Cc01_g21850, Cc00_g05300, Cc07_g02830, Cc00_g13410, Cc05_g08950,
Cc02_g30790, Cc04_g14640, Cc05_g12870, Cc07_g17850, Cc03_g00110, Cc06_g09170, Cc05_g09200, Cc02_g33720, Cc03_g11610, Cc11_g00750, Cc03_g13490, Cc00_g24410, Cc09_g07880, Cc06_g16400, Cc09_g05950, Cc00_g11880, Cc07_g01560, Cc03_g04110, Cc08_g07270, Cc04_g14860, Cc00_g00050, Cc05_g09640, Cc00_g00990, Cc11_g03030, Cc08_g07050,
Cc09_g05650, Cc02_g10100, Cc02_g38420, Cc07_g02320, Cc04_g10890, Cc02_g07380, Cc04_g01090, Cc03_g07160, Cc05_g03880, Cc04_g02520, Cc10_g08080, Cc08_g10580, Cc01_g07740, Cc07_g01910, Cc08_g14110, Cc00_g26190, Cc10_g06160, Cc05_g08470, Cc00_g29550, Cc01_g19140, Cc09_g02680, Cc11_g06270, Cc08_g15730, Cc04_g06930, Cc04_g13490,
Cc10_g15120, Cc09_g06080, Cc09_g10140, Cc07_g05230, Cc09_g04550, Cc06_g19510, Cc10_g09100, Cc11_g05310, Cc02_g04620, Cc11_g07900, Cc02_g22670, Cc01_g15830, Cc10_g13950, Cc11_g16780, Cc02_g11160, Cc09_g05930, Cc02_g15910, Cc01_g03440, Cc09_g04640, Cc09_g09520, Cc00_g18460, Cc01_g17130, Cc05_g05720, Cc11_g16310, Cc02_g16030,
Cc02_g15300, Cc07_g04260, Cc08_g09750, Cc09_g02970, Cc07_g18870, Cc06_g00770, Cc02_g01990, Cc11_g12640, Cc04_g15220, Cc07_g13130, Cc04_g11690, Cc00_g33740, Cc02_g05940, Cc10_g10010, Cc06_g16470, Cc06_g11690, Cc00_g13430, Cc06_g13700, Cc04_g01930, Cc04_g13680, Cc06_g13130, Cc08_g08730, Cc06_g12210, Cc02_g15240, Cc02_g32460,
Cc10_g00770, Cc02_g25990, Cc11_g05120, Cc04_g00130, Cc07_g05410, Cc08_g01090, Cc01_g08200, Cc11_g02170, Cc10_g13960, Cc05_g10840, Cc08_g08110, Cc03_g08630, Cc01_g12930, Cc04_g14520, Cc00_g27940, Cc09_g02660, Cc04_g15670, Cc11_g15550, Cc04_g13940, Cc02_g13900, Cc10_g07020, Cc00_g23490, Cc02_g07510, Cc02_g38990, Cc05_g03540,
Cc06_g01920, Cc06_g10520, Cc02_g21660, Cc00_g26720, Cc10_g04620, Cc04_g01630, Cc03_g13610, Cc00_g14620, Cc11_g09750, Cc06_g19780, Cc06_g23860, Cc09_g05900, Cc02_g15310, Cc03_g15230, Cc01_g19920, Cc02_g08370, Cc04_g04850, Cc02_g21820, Cc06_g13510, Cc02_g13890, Cc07_g13350, Cc06_g15650, Cc01_g00220, Cc05_g08980, Cc05_g01480,
Cc07_g15010, Cc04_g02090, Cc10_g14140, Cc02_g15290, Cc06_g00420, Cc04_g14610, Cc11_g11110, Cc11_g14580, Cc01_g21570, Cc08_g08650, Cc01_g12080, Cc08_g05260, Cc04_g03160, Cc08_g08660, Cc02_g12080, Cc06_g11180, Cc07_g00630, Cc00_g07100, Cc07_g07980, Cc10_g08440, Cc10_g00540, Cc11_g05000, Cc05_g07760, Cc11_g02650, Cc03_g07260,
Cc07_g09380, Cc02_g32030, Cc02_g38260, Cc01_g02930, Cc00_g14980, Cc02_g12020, Cc06_g08900, Cc04_g08340, Cc08_g14670, Cc04_g11330, Cc00_g20680, Cc02_g29860, Cc03_g10620, Cc10_g02810, Cc01_g13600, Cc00_g16930, Cc06_g11440, Cc03_g09320, Cc08_g10280, Cc11_g14360, Cc01_g17360, Cc02_g17660, Cc00_g00130, Cc01_g17620, Cc00_g07730,
Cc02_g32440, Cc04_g00580, Cc00_g20840, Cc06_g03480, Cc07_g04770, Cc05_g10850, Cc06_g00260, Cc10_g13710, Cc00_g15910, Cc11_g07870, Cc07_g07640, Cc00_g24020, Cc09_g05620, Cc02_g02710, Cc06_g03880, Cc00_g01490, Cc08_g06680, Cc02_g38070, Cc01_g11900, Cc11_g09660, Cc03_g08620, Cc06_g00290, Cc05_g10060, Cc08_g00130, Cc07_g10500,
Cc11_g17380, Cc03_g00840, Cc00_g29180, Cc05_g09040, Cc11_g04990, Cc10_g03620, Cc09_g05470, Cc10_g12830, Cc00_g01390, Cc01_g19930, Cc02_g11730, Cc05_g11860, Cc03_g13620, Cc01_g03450, Cc09_g02670, Cc00_g11970, Cc00_g10290, Cc00_g17310, Cc04_g06440, Cc02_g03650, Cc01_g14620, Cc11_g01600, Cc04_g07480, Cc05_g13090, Cc08_g14480,
Cc01_g06460, Cc03_g02670, Cc10_g10360, Cc02_g00310, Cc00_g10870, Cc06_g00230, Cc11_g14780, Cc09_g03250, Cc01_g08520, Cc02_g23200, Cc00_g11270, Cc02_g03230, Cc06_g14560, Cc07_g08610, Cc05_g14970, Cc00_g19980, Cc00_g12930, Cc05_g15800, Cc06_g16950, Cc11_g05300, Cc10_g04790, Cc02_g15180, Cc07_g03200, Cc01_g10910, Cc11_g02130,
Cc05_g10860, Cc07_g01070, Cc02_g29390, Cc06_g02170, Cc06_g03500, Cc05_g06630, Cc00_g26530, Cc07_g14140, Cc02_g06120, Cc02_g05130, Cc01_g02940, Cc02_g02440, Cc02_g11990, Cc09_g05830, Cc00_g01460, Cc04_g05260, Cc10_g14210, Cc11_g02230, Cc02_g30890, Cc04_g04440, Cc05_g00250, Cc05_g08960, Cc09_g05670, Cc05_g13540, Cc05_g10830,
Cc09_g05550, Cc09_g01910, Cc02_g12130, Cc10_g10450, Cc04_g14620, Cc01_g16430, Cc06_g16710, Cc05_g12890, Cc10_g04920, Cc08_g13330, Cc08_g09940, Cc02_g03790, Cc11_g00810, Cc05_g10540, Cc02_g15130, Cc09_g07670, Cc02_g38290, Cc02_g11090, Cc08_g03660, Cc02_g32130, Cc06_g14290, Cc01_g06680, Cc02_g02140, Cc11_g00850, Cc00_g01370,
Cc03_g12920, Cc00_g01410, Cc09_g05730, Cc05_g03340, Cc00_g19970, Cc06_g05040, Cc02_g13420, Cc00_g00120, Cc11_g02830, Cc11_g11000, Cc11_g02580, Cc05_g12860, Cc09_g02160, Cc11_g09800, Cc10_g02060, Cc11_g05110, Cc00_g07090, Cc09_g08240, Cc10_g14950, Cc08_g10670, Cc06_g23750, Cc01_g03570, Cc04_g14390, Cc02_g15400, Cc03_g07210,
Cc00_g34450, Cc00_g24170, Cc02_g22650, Cc09_g02650, Cc11_g13350, Cc02_g32890, Cc00_g00860, Cc03_g10840, Cc01_g17940, Cc06_g07330, Cc08_g00510, Cc01_g07520, Cc05_g03530, Cc08_g08760, Cc03_g15220, Cc02_g31340, Cc00_g33620, Cc02_g27490, Cc08_g13220, Cc02_g08580, Cc04_g01240, Cc02_g07800, Cc02_g12000, Cc09_g02710, Cc11_g05150,
Cc04_g04430, Cc10_g14540, Cc00_g01420, Cc11_g05030, Cc11_g05320, Cc08_g01320, Cc05_g08400, Cc00_g17340, Cc02_g17530, Cc10_g13940, Cc02_g23990, Cc02_g02370, Cc07_g13060, Cc01_g12780, Cc02_g03680, Cc04_g14540, Cc00_g25730, Cc02_g32470, Cc03_g08610, Cc10_g15000, Cc06_g01100, Cc07_g06440, Cc03_g08750, Cc06_g10500, Cc09_g01270,
Cc01_g12920, Cc10_g03590, Cc07_g07650, Cc09_g06090, Cc09_g06830, Cc07_g01380, Cc02_g04420, Cc08_g10940, Cc03_g13630, Cc00_g05230, Cc07_g09160, Cc03_g00770, Cc00_g20660, Cc00_g28060, Cc06_g05240, Cc07_g11410, Cc02_g12060, Cc00_g18470, Cc05_g08940, Cc03_g02200, Cc07_g07900, Cc01_g03490, Cc02_g15960, Cc02_g18910, Cc09_g04690,
Cc00_g27810, Cc01_g16990, Cc00_g03660, Cc09_g08830, Cc02_g03970, Cc00_g01180, Cc04_g06040, Cc10_g08030, Cc04_g13770, Cc10_g01060, Cc02_g15360, Cc04_g08370, Cc01_g13770, Cc09_g08660, Cc02_g17600, Cc05_g03320, Cc11_g07940, Cc04_g14560, Cc02_g15920, Cc09_g10570, Cc05_g03310, Cc02_g23870, Cc11_g15450, Cc02_g10190, Cc09_g06910,
Cc01_g21520, Cc09_g01010, Cc11_g05620, Cc06_g03720, Cc10_g11310, Cc00_g21100, Cc03_g12580, Cc02_g32040, Cc05_g15350, Cc06_g20510, Cc02_g15280

Protein modification > phosphorylation > protein kinase (CDC7) (1):
Cc08_g11470

Protein modification > phosphorylation > protein kinase (Haspin) (1):
Cc02_g35760

Protein modification > phosphorylation > bifunctional protein kinase and mRNA endoribonuclease (IRE) (2):
Cc07_g11990, Cc10_g00420

Protein modification > phosphorylation > protein kinase (NAK) (2):
- Cc02_g27140
- Cc04_g07940

Protein modification > phosphorylation > protein kinase (NEK) (5):
- Cc01_g08550
- Cc01_g04480
- Cc01_g19120
- Cc06_g16510
- Cc02_g31860

Protein modification > phosphorylation > protein kinase (SCY1) (2):
Cc02_g28270 Cc10_g16340

Protein modification > phosphorylation > protein kinase (TTK) (1):
- Cc10_g10510

Protein modification > phosphorylation > protein kinase (ULK) (4):
Cc02_g00380 Cc03_g12380 Cc06_g02180 Cc07_g17460

Protein modification > phosphorylation > protein kinase (VPS15) (1):
Cc06_g10590

Protein modification > phosphorylation > protein kinase (WEE) (1):
Cc01_g20560

Protein modification > phosphorylation > STE protein kinase superfamily (33):
- Cc07_g18450
- Cc08_g03210
- Cc03_g03730
- Cc02_g02620
- Cc02_g39670
- Cc06_g10630
- Cc00_g04720
- Cc04_g05420
- Cc01_g14440
- Cc06_g00490
- Cc08_g16610
- Cc07_g06080
- Cc02_g03530
- Cc07_g02130
- Cc05_g14630
- Cc03_g03360
- Cc06_g20870
- Cc00_g07840
- Cc00_g03930
- Cc02_g22220
- Cc11_g03550
- Cc02_g31620
- Cc02_g23420
- Cc10_g03820
- Cc00_g15650
- Cc01_g15230
- Cc10_g13120
- Cc06_g11750
- Cc05_g04090
- Cc11_g11850
- Cc04_g11420
- Cc04_g09350
- Cc04_g00500

Protein modification > phosphorylation > protein kinase (TLK) (1):
- Cc01_g08160

Protein modification > phosphorylation > atypical protein kinase (RIO) (2):
- Cc03_g16200
- Cc10_g13400

Protein modification > phosphorylation > atypical protein kinase (ABC1) (13):
- Cc10_g06310
- Cc03_g07380
- Cc01_g21720
- Cc05_g12780
- Cc10_g00010
- Cc07_g16030
- Cc02_g12310
- Cc05_g01630
- Cc07_g12870
- Cc00_g03620
- Cc00_g02670
- Cc09_g02000
- Cc02_g06600

Protein modification > phosphorylation > bifunctional cGMP-dependent protein kinase and phosphatase (PKG) (1):
Cc06_g10150

Protein modification > phosphorylation > protein tyrosine phosphatase (PTP) superfamily (6):
Cc00_g04120, Cc01_g09580, Cc04_g09290, Cc05_g02830, Cc09_g01090, Cc09_g03610

Protein modification > phosphorylation > protein serine/threonine phosphatase superfamily (80):
- Cc00_g02680
- Cc00_g02790
- Cc00_g13860
- Cc00_g28590
- Cc00_g34030
- Cc01_g02510
- Cc01_g07810
- Cc01_g12800
- Cc01_g13400
- Cc01_g13460
- Cc01_g14430
- Cc01_g14820
- Cc01_g19030
- Cc01_g19040
- Cc01_g20060
- Cc02_g00390
- Cc02_g01770
- Cc02_g06260
- Cc02_g07280
- Cc02_g07430
- Cc02_g08790
- Cc02_g08990
- Cc02_g19590
- Cc02_g21490
- Cc02_g26810
- Cc02_g34320
- Cc02_g34520
- Cc02_g34560
- Cc03_g00420
- Cc03_g01010
- Cc03_g01410
- Cc03_g02000
- Cc03_g02140
- Cc03_g05440
- Cc03_g14310
- Cc03_g15950
- Cc04_g01620
- Cc04_g02130
- Cc04_g05220
- Cc04_g07250
- Cc04_g12250
- Cc05_g03200
- Cc05_g06740
- Cc05_g07540
- Cc05_g09190
- Cc05_g11840
- Cc05_g14380
- Cc05_g15860
- Cc06_g02670
- Cc06_g03340
- Cc06_g07500
- Cc06_g11740
- Cc06_g15880
- Cc06_g23470
- Cc07_g00390
- Cc07_g06730
- Cc07_g11270
- Cc07_g11960
- Cc07_g12260
- Cc08_g02410
- Cc08_g07230
- Cc08_g08350
- Cc08_g10360
- Cc08_g11010
- Cc08_g16010
- Cc09_g02270
- Cc09_g03740
- Cc09_g10240
- Cc09_g10340
- Cc10_g00470
- Cc10_g04270
- Cc10_g07140
- Cc10_g08590
- Cc10_g13200
- Cc11_g01410
- Cc11_g09770
- Cc11_g10380
- Cc11_g13900
- Cc11_g15860
- Cc11_g16430

Protein modification > phosphorylation > protein aspartate phosphatase superfamily (26):
Cc00_g03260, Cc00_g03500, Cc00_g07060, Cc00_g23250, Cc00_g35250, Cc02_g06480, Cc02_g13040, Cc02_g15810, Cc02_g22900, Cc02_g28410, Cc02_g31400, Cc02_g38660, Cc03_g08740, Cc05_g14840, Cc06_g01480, Cc06_g05100, Cc06_g15150, Cc07_g04330, Cc07_g19840, Cc07_g20960, Cc08_g02480, Cc08_g06550, Cc08_g08840, Cc09_g07860, Cc11_g15170,
Cc11_g16870

Protein modification > phosphorylation > protein dual-specifity phosphatase families (6):
Cc02_g08460, Cc04_g05920, Cc00_g15400, Cc06_g19640, Cc03_g03170, Cc11_g15980

Protein modification > phosphorylation > CMGC protein kinase superfamily (60):
- Cc07_g19430
- Cc04_g11320
- Cc01_g10040
- Cc04_g06700
- Cc05_g12020
- Cc11_g10600
- Cc08_g08540
- Cc06_g03100
- Cc00_g17870
- Cc01_g11870
- Cc01_g21950
- Cc01_g16490
- Cc07_g06940
- Cc01_g11790
- Cc05_g07230
- Cc04_g09550
- Cc00_g25030
- Cc02_g31100
- Cc07_g15140
- Cc08_g11150
- Cc11_g08590
- Cc07_g11930
- Cc08_g09900
- Cc06_g00310
- Cc04_g09050
- Cc08_g05220
- Cc05_g08490
- Cc05_g09440
- Cc07_g16610
- Cc07_g03720
- Cc04_g06490
- Cc02_g23290
- Cc09_g08940
- Cc05_g04100
- Cc07_g06950
- Cc04_g14330
- Cc05_g10580
- Cc10_g15170
- Cc01_g07380
- Cc03_g02360
- Cc02_g06470
- Cc07_g01990
- Cc03_g02990
- Cc11_g16010
- Cc06_g09960
- Cc02_g00030
- Cc08_g15160
- Cc10_g05580
- Cc11_g10310
- Cc10_g09140
- Cc02_g15390
- Cc07_g06830
- Cc03_g14980
- Cc02_g35580
- Cc02_g25430
- Cc03_g12110
- Cc07_g10000
- Cc02_g37390
- Cc11_g16650
- Cc02_g23380

Protein modification > phosphorylation > CK protein kinase superfamily (10):
Cc01_g01010 Cc01_g18130 Cc03_g05660 Cc04_g01700 Cc04_g02650 Cc06_g10110 Cc06_g11600 Cc06_g22930 Cc08_g09380 Cc08_g09840

Protein modification > phosphorylation > CAMK protein kinase superfamily (68):
- Cc00_g01990
- Cc00_g05800
- Cc00_g07830
- Cc00_g11430
- Cc00_g17400
- Cc00_g19320
- Cc00_g20310
- Cc00_g35430
- Cc01_g06690
- Cc01_g06750
- Cc01_g10660
- Cc01_g11240
- Cc01_g15130
- Cc01_g15180
- Cc02_g00990
- Cc02_g03470
- Cc02_g05560
- Cc02_g08980
- Cc02_g09250
- Cc02_g15160
- Cc02_g15170
- Cc02_g18420
- Cc02_g18540
- Cc02_g21050
- Cc02_g22790
- Cc02_g33290
- Cc02_g39810
- Cc02_g39880
- Cc03_g00120
- Cc03_g02060
- Cc03_g04600
- Cc03_g05470
- Cc04_g05060
- Cc04_g05690
- Cc04_g10020
- Cc04_g14370
- Cc04_g15840
- Cc05_g13650
- Cc06_g00520
- Cc06_g01250
- Cc06_g06880
- Cc06_g06970
- Cc06_g08350
- Cc06_g08360
- Cc06_g13630
- Cc06_g15160
- Cc06_g16880
- Cc06_g19800
- Cc06_g20520
- Cc07_g03680
- Cc07_g05710
- Cc07_g05820
- Cc07_g10750
- Cc07_g14700
- Cc08_g07840
- Cc08_g09570
- Cc08_g11200
- Cc08_g13920
- Cc08_g15500
- Cc09_g00390
- Cc09_g01720
- Cc09_g10860
- Cc10_g01180
- Cc10_g06790
- Cc10_g08230
- Cc10_g10380
- Cc10_g15480
- Cc11_g13370

Protein modification > phosphorylation > AGC protein kinase superfamily (26):
Cc08_g10990, Cc01_g16350, Cc02_g05150, Cc07_g01630, Cc04_g06050, Cc06_g08850, Cc09_g00250, Cc10_g04100, Cc09_g08520, Cc01_g09570, Cc06_g05480, Cc06_g11720, Cc01_g11930, Cc04_g16090, Cc00_g09090, Cc01_g07630, Cc02_g10410, Cc02_g04070, Cc01_g04740, Cc02_g25110, Cc10_g03070, Cc05_g10050, Cc05_g15130, Cc01_g18160, Cc02_g31790,
Cc00_g19860

Protein modification > phosphorylation > protein kinase (Aurora) (2):
- Cc02_g36490
- Cc00_g09230

Protein modification > phosphorylation > protein kinase (BUB) (1):
- Cc05_g07490

Protein modification > phosphorylation > protein kinase (BUD32) (1):
- Cc01_g06090
